# Nocardioidaceae bacterium TYQ2

Carbohydrate-active enzymes of this genome, by CAZy family (locus or protein name [GenBank protein]).
Taxonomy ID: 1871072
Lineage: cellular organisms; Bacteria; Bacillati; Actinomycetota; Actinomycetes; Propionibacteriales; Nocardioidaceae; unclassified Nocardioidaceae
Glycoside Hydrolases (GH) in 32 proteins; GlycosylTransferases (GT) in 34 proteins; Carbohydrate Esterases (CE) in 2 proteins; Carbohydrate-Binding Modules (CBM) in 5 proteins

GH1 (1): KLP28_11930 [QWC84286.1]
GH2 (1): KLP28_11710 [QWC84247.1]
GH3 (3): KLP28_16660 [QWC85127.1]; KLP28_06360 [QWC86311.1]; KLP28_04930 [QWC86072.1]
GH13 (5): KLP28_11955 [QWC84291.1]; KLP28_04420 (TreS) [QWC85983.1]; KLP28_02065 (PulA) (fragment) [QWC85587.1]; KLP28_14925 [QWC84830.1]; KLP28_10990 [QWC84131.1]
GH15 (1): KLP28_06570 [QWC86348.1]
GH23 (1): KLP28_14305 [QWC84722.1]
GH26 (3): KLP28_01710 [QWC85524.1]; KLP28_06605 [QWC86355.1]; KLP28_02930 [QWC85730.1]
GH39 (3): KLP28_04445 [QWC85988.1]; KLP28_16020 [QWC85018.1]; KLP28_00520 [QWC85311.1]
GH65 (1): KLP28_05585 [QWC86828.1]
GH78 (1): KLP28_05975 [QWC86245.1]
GH114 (1): KLP28_02750 [QWC85697.1]
GH178 (1): KLP28_00585 [QWC85321.1]
GH184 (2): KLP28_07845 [QWC86571.1]; KLP28_12465 [QWC86966.1]
GHnc (5): KLP28_07570 [QWC86871.1]; KLP28_11845 [QWC84272.1]; KLP28_00570 [QWC85320.1]; KLP28_11040 [QWC86935.1]; KLP28_04655 [QWC86801.1]
GHnc+CBM50 (1): KLP28_07565 [QWC86521.1]
GT2 (5): KLP28_15555 [QWC84940.1]; KLP28_16215 [QWC85047.1]; KLP28_01695 (fragment) [QWC86730.1]; KLP28_10470 [QWC86923.1]; KLP28_12985 (MftF) [QWC84473.1]
GT2+GT2 (1): KLP28_10460 [QWC84037.1]
GT4 (11): KLP28_00515 [QWC85310.1]; KLP28_17245 [QWC85221.1]; KLP28_00990 [QWC86716.1]; KLP28_09500 (fragment) [QWC83871.1]; KLP28_13185 [QWC86980.1]; KLP28_00370 [QWC85287.1]; KLP28_12550 [QWC84398.1]; KLP28_00595 [QWC85323.1]; KLP28_02500 [QWC85660.1]; KLP28_09510 (fragment) [QWC83873.1]; KLP28_09715 (MshA) [QWC86907.1]
GT4+GT2 (1): KLP28_00495 [QWC85306.1]
GT20 (1): KLP28_10710 [QWC84077.1]
GT26 (1): KLP28_09505 [QWC83872.1]
GT28 (1): KLP28_02215 (MurG) [QWC85615.1]
GT35 (1): KLP28_14930 (GlgP) [QWC84831.1]
GT39 (1): KLP28_11435 [QWC84201.1]
GT51 (3): KLP28_08420 [QWC86673.1]; KLP28_06895 [QWC86403.1]; KLP28_13365 [QWC84547.1]
GT119 (3): KLP28_02220 (FtsW) [QWC85616.1]; KLP28_03825 (RodA) [QWC86784.1]; KLP28_06630 [QWC86359.1]
GT121 (1): KLP28_00500 [QWC85307.1]
GTnc (3): KLP28_13175 [QWC84511.1]; KLP28_13245 [QWC84524.1]; KLP28_14655 [QWC84783.1]
CE14 (2): KLP28_11745 (McA) [QWC84253.1]; KLP28_12410 (MshB) [QWC84373.1]
CBM48+GH13 (2): KLP28_14920 (GlgB) [QWC84829.1]; KLP28_14940 (GlgX) [QWC84833.1]
CBM50 (2): KLP28_10610 [QWC84061.1]; KLP28_15370 [QWC84905.1]